Organism: Lachnobacterium bovis. Proteins placed by automatic annotation (unreviewed entries).

Sub-pathway: isocitrate from oxaloacetate
Step 1 of 2: citrate synthase (unknown stereospecificity) (EC 2.3.3.16); citrate (Si)-synthase (EC 2.3.3.1). Genes: SAMN02910429_00417 (A0A1H9Q249)
  oxaloacetate + acetyl-CoA + H2O = citrate + CoA + H(+) [RHEA:16845]

Pathway: tricarboxylic acid cycle (carbohydrate metabolism) in Lachnobacterium bovis.
